Tetrahydrofolate interconversion in Oceaniferula marina

Class: One-carbon metabolism. Proteins placed by automatic annotation (unreviewed entries).

Member: glycine hydroxymethyltransferase (EC 2.1.2.1). Genes: rpiB (HW115_02610, A0A851GAQ2)
  (6R)-5,10-methylene-5,6,7,8-tetrahydrofolate + glycine + H2O = (6S)-5,6,7,8-tetrahydrofolate + L-serine [RHEA:15481]
Member: methylenetetrahydrofolate reductase (NADH) (EC 1.5.1.54); methylenetetrahydrofolate reductase [NAD(P)H] (EC 1.5.1.20). Genes: metF (HW115_10770, A0A851GEY4), HW115_00710 (A0A851GFR3)
  (6S)-5-methyl-5,6,7,8-tetrahydrofolate + NAD(+) = (6R)-5,10-methylene-5,6,7,8-tetrahydrofolate + NADH + H(+) [RHEA:19821]
Member: formate--tetrahydrofolate ligase (EC 6.3.4.3). Genes: fhs (HW115_12840, A0A851GNU5)
  (6S)-5,6,7,8-tetrahydrofolate + formate + ATP = (6R)-10-formyltetrahydrofolate + ADP + phosphate [RHEA:20221]
Member: methylenetetrahydrofolate dehydrogenase (NADP(+)) (EC 1.5.1.5); methenyltetrahydrofolate cyclohydrolase (EC 3.5.4.9). Genes: folD (HW115_01870, A0A851GF25)
  (6R)-5,10-methylene-5,6,7,8-tetrahydrofolate + NADP(+) = (6R)-5,10-methenyltetrahydrofolate + NADPH [RHEA:22812]
  (6R)-5,10-methenyltetrahydrofolate + H2O = (6R)-10-formyltetrahydrofolate + H(+) [RHEA:23700]
